Pathway: Drug metabolism - other enzymes - Polypterus senegalus (gray bichir)
KEGG pathway psex00983
Organism: Polypterus senegalus (gray bichir) (Eukaryotes > Animals > Fishes > other Actinopterygii)
The steps and any description are KEGG's general ones. This genome's genes are matched to them by orthology.
Class: Metabolism > Xenobiotics biodegradation and metabolism

Reactions
  5'-Deoxy-5-fluorocytidine => Doxifluridine (JP19/INN). 5'-Deoxy-5-fluorocytidine + H2O <=> 5'-Deoxy-5-fluorouridine + Ammonia (R08221, EC 3.5.4.5). Catalysed by cytidine deaminase: 120522029.
  Doxifluridine (JP19/INN) => Fluorouracil (JP19/USP/INN). 5'-Deoxy-5-fluorouridine + Orthophosphate <=> 5-FU + 5-Deoxyribose-1-phosphate (R08222, EC 2.4.2.4). Catalysed by thymidine phosphorylase: 120534171.
  Fluorouracil (JP19/USP/INN) => 5,6-Dihydro-5-fluorouracil. 5-FU + NADPH + H+ <=> 5,6-Dihydro-5-fluorouracil + NADP+ (R08226, EC 1.3.1.2). Catalysed by dihydropyrimidine dehydrogenase (NADP+): 120514913.
  5,6-Dihydro-5-fluorouracil => alpha-Fluoro-beta-ureidopropionic acid. 5,6-Dihydro-5-fluorouracil + H2O <=> alpha-Fluoro-beta-ureidopropionic acid (R08227, EC 3.5.2.2). Catalysed by dihydropyrimidinase: dpys (120515526).
  alpha-Fluoro-beta-ureidopropionic acid => alpha-Fluoro-beta-alanine. alpha-Fluoro-beta-ureidopropionic acid + H2O <=> alpha-Fluoro-beta-alanine + CO2 + Ammonia (R08228, EC 3.5.1.6). Catalysed by beta-ureidopropionase: upb1 (120540938).
  Fluorouracil (JP19/USP/INN) <=> 5-Fluorouridine. 5-FU + alpha-D-Ribose 1-phosphate <=> 5-Fluorouridine + Orthophosphate (R08229, EC 2.4.2.3). Catalysed by uridine phosphorylase: upp1 (120516162), 120531756.
  5-Fluorouridine => 5-Fluorouridine monophosphate. 5-Fluorouridine + ATP <=> 5-Fluorouridine monophosphate + ADP (R08232, EC 2.7.1.48). Catalysed by uridine kinase: uck2a (120514381), 120514699, si:ch211-243j20.2 (120526101), uck1 (120536047).
  5-Fluorouridine monophosphate => 5-Fluorouridine diphosphate. ATP + 5-Fluorouridine monophosphate <=> ADP + 5-Fluorouridine diphosphate (R11891, EC 2.7.4.14). Catalysed by UMP-CMP kinase: cmpk1 (120514439).
  5-Fluorouridine diphosphate => 5-Fluorodeoxyuridine diphosphate. 5-Fluorodeoxyuridine diphosphate + Thioredoxin disulfide + H2O <=> 5-Fluorouridine diphosphate + Thioredoxin (R11893, EC 1.17.4.1). Catalysed by ribonucleoside-diphosphate reductase subunit M1: rrm1 (120523951); ribonucleoside-diphosphate reductase subunit M2: 120517860, 120526045, 120536949.
  5-Fluorodeoxyuridine diphosphate => 5-Fluorodeoxyuridine triphosphate. ATP + 5-Fluorodeoxyuridine diphosphate <=> ADP + 5-Fluorodeoxyuridine triphosphate (R11895, EC 2.7.4.6). Catalysed by nucleoside-diphosphate kinase: 120517171, nme7 (120523662), nme6 (120525987), nme4 (120542276), nme3 (120543227).
  5-Fluorodeoxyuridine triphosphate => 5-Fluorodeoxyuridine monophosphate. 5-Fluorodeoxyuridine triphosphate + H2O <=> 5-Fluorodeoxyuridine monophosphate + Diphosphate (R11896, EC 3.6.1.23). Catalysed by dUTP diphosphatase: dut (120539953).
  5-Fluorodeoxyuridine monophosphate => 5-Fluorodeoxyuridine diphosphate. ATP + 5-Fluorodeoxyuridine monophosphate <=> ADP + 5-Fluorodeoxyuridine diphosphate (R11892, EC 2.7.4.14). Catalysed by UMP-CMP kinase: cmpk1.
  5-Fluorouridine diphosphate => 5-Fluorouridine triphosphate. ATP + 5-Fluorouridine diphosphate <=> ADP + 5-Fluorouridine triphosphate (R11894, EC 2.7.4.6). Catalysed by nucleoside-diphosphate kinase: 120517171, nme7, nme6, nme4, nme3.
  Fluorouracil (JP19/USP/INN) <=> Floxuridine (USP/INN). 5-FU + 2-Deoxy-D-ribose 1-phosphate <=> 5-Fluorodeoxyuridine + Orthophosphate (R08230, EC 2.4.2.4). Catalysed by thymidine phosphorylase: 120534171.
  Floxuridine (USP/INN) => 5-Fluorodeoxyuridine monophosphate. 5-Fluorodeoxyuridine + ATP <=> 5-Fluorodeoxyuridine monophosphate + ADP (R08233, EC 2.7.1.21). Catalysed by thymidine kinase: tk1 (120517925), tk2 (120535332).
  Fluorouracil (JP19/USP/INN) => 5-Fluorouridine monophosphate. 5-FU + 5-Phospho-alpha-D-ribose 1-diphosphate <=> 5-Fluorouridine monophosphate + Diphosphate (R08231, EC 2.4.2.10). Catalysed by uridine monophosphate synthetase: umps (120531731).
  Mercaptopurine (INN) => 6-Thiourate. 6-Mercaptopurine + 2 H2O + 2 Oxygen <=> 6-Thiourate + 2 Hydrogen peroxide (R08235, EC 1.17.3.2). Catalysed by xanthine dehydrogenase/oxidase: xdh (120525729).
  Mercaptopurine (INN) => 6-Methylmercaptopurine. 6-Mercaptopurine + S-Adenosyl-L-methionine <=> 6-Methylmercaptopurine + S-Adenosyl-L-homocysteine (R08236, EC 2.1.1.67). Catalysed by thiopurine S-methyltransferase: 120515962.
  6-Methylmercaptopurine => 6-Methylthiopurine 5'-monophosphate ribonucleotide. 6-Methylmercaptopurine + 5-Phospho-alpha-D-ribose 1-diphosphate <=> 6-Methylthiopurine 5'-monophosphate ribonucleotide + Diphosphate (R08238, EC 2.4.2.8). Catalysed by hypoxanthine phosphoribosyltransferase: hprt1l (120535470), hprt1 (120537331).
  Mercaptopurine (INN) => 6-Thioinosine-5'-monophosphate. 6-Mercaptopurine + 5-Phospho-alpha-D-ribose 1-diphosphate <=> 6-Thioinosine-5'-monophosphate + Diphosphate (R08237, EC 2.4.2.8). Catalysed by hypoxanthine phosphoribosyltransferase: hprt1l, hprt1.
  6-Thioinosine-5'-monophosphate => 6-Methylthiopurine 5'-monophosphate ribonucleotide. 6-Thioinosine-5'-monophosphate + S-Adenosyl-L-methionine <=> 6-Methylthiopurine 5'-monophosphate ribonucleotide + S-Adenosyl-L-homocysteine (R08239, EC 2.1.1.67). Catalysed by thiopurine S-methyltransferase: 120515962.
  6-Thioinosine-5'-monophosphate => 6-Thioxanthine 5'-monophosphate. 6-Thioinosine-5'-monophosphate + NAD+ + H2O <=> 6-Thioxanthine 5'-monophosphate + NADH + H+ (R08240, EC 1.1.1.205). Catalysed by IMP dehydrogenase: impdh1a (120534129).
  6-Thioxanthine 5'-monophosphate => 6-Thioguanosine monophosphate. 6-Thioxanthine 5'-monophosphate + ATP + L-Glutamine + H2O <=> 6-Thioguanosine monophosphate + AMP + Diphosphate + L-Glutamate (R08244, EC 6.3.5.2). Catalysed by GMP synthase (glutamine-hydrolysing): gmps (120531716).
  6-Thioguanosine monophosphate => 6-Methylthioguanosine monophosphate. 6-Thioguanosine monophosphate + S-Adenosyl-L-methionine <=> 6-Methylthioguanosine monophosphate + S-Adenosyl-L-homocysteine (R08246, EC 2.1.1.67). Catalysed by thiopurine S-methyltransferase: 120515962.
  6-Mercaptopurine ribonucleoside triphosphate => 6-Thioinosine-5'-monophosphate. 6-Mercaptopurine ribonucleoside triphosphate + H2O <=> 6-Thioinosine-5'-monophosphate + Diphosphate (R08243, EC 3.6.1.66). Catalysed by XTP/dITP diphosphohydrolase: itpa (120515138).
  Tioguanine (INN) => 6-Thioguanosine monophosphate. Thioguanine + 5-Phospho-alpha-D-ribose 1-diphosphate <=> 6-Thioguanosine monophosphate + Diphosphate (R08245, EC 2.4.2.8). Catalysed by hypoxanthine phosphoribosyltransferase: hprt1l, hprt1.
  Isoniazid (JP19/USP/INN) => N-Acetylisoniazid. Acetyl-CoA + Isoniazid <=> CoA + N-Acetylisoniazid (R08248, EC 2.3.1.5). Catalysed by arylamine N-acetyltransferase: 120535561.
  Acetylhydrazine => N,N'-Diacetylhydrazine. Acetyl-CoA + Acetylhydrazine <=> CoA + N,N'-Diacetylhydrazine (R08250, EC 2.3.1.5). Catalysed by arylamine N-acetyltransferase: 120535561.
  Hydrazine => Acetylhydrazine. Acetyl-CoA + Hydrazine <=> CoA + Acetylhydrazine (R11902, EC 2.3.1.5). Catalysed by arylamine N-acetyltransferase: 120535561.
  Hepatotoxins => R-S-Glutathione. Hepatotoxins + Glutathione <=> R-S-Glutathione (R11905, EC 2.5.1.18). Catalysed by glutathione S-transferase: gsto2 (120514234), mgst3a (120514253), gstr (120515764), gsta.1 (120517023), mgst3b (120517667), 120525900, mgst2 (120527811), 120537658, mgst1.1 (120539403), gstt2 (120539990), 120540932, 120541258; glutathione S-transferase P: 120532343.
  SN-38 => SN38 glucuronide. SN-38 + UDP-glucuronate <=> SN38 glucuronide + UDP (R08259, EC 2.4.1.17). Catalysed by glucuronosyltransferase: 120524961, 120531020.
  SN38 glucuronide => SN-38. SN38 glucuronide + H2O <=> SN-38 + D-Glucuronate (R08260, EC 3.2.1.31). Catalysed by beta-glucuronidase: gusb (120531419).
